One subsystem of AGORA2 Clostridium sporogenes PA 3679, a genome-scale metabolic model of Clostridium sporogenes PA 3679, version 2.01: 22 reactions and 31 genes.

1. homoserine O-succinyltransferase, EC 2.3.1.46
   L-homoserine + Succinyl-CoA → CoA + O-Succinyl-L-homoserine  (cytosol)
   Genes: 1075091.3.3736.peg

2. O-succinylhomoserine lyase (H2S), irreversible, EC 4.2.99.9
   Hydrogen sulfide + O-Succinyl-L-homoserine → H+ + L-homocysteine + Succinate  (cytosol)
   Genes: IYC_RS01390

3. Adenosylhomocysteinase, EC 3.3.1.1
   S-Adenosyl-L-homocysteine + H2O ⇌ Adenosine + L-homocysteine  (cytosol)
   Genes: IYC_RS10110

4. O-Acetyl-L-homoserine acetate-lyase, EC 2.5.1.49
   O-Acetyl-L-homoserine + Reduced thioredoxin + thiosulfate(2-) ⇌ Acetate + H+ + L-homocysteine + Sulfite + Oxidized thioredoxin  (cytosol)
   Genes: IYC_RS01390

5. cysteine synthase (Thiosulfate), EC 2.5.1.47
   O-Acetyl-L-serine + Reduced thioredoxin + thiosulfate(2-) ⇌ Acetate + L-cysteine + H+ + Sulfite + Oxidized thioredoxin  (cytosol)
   Genes: IYC_RS11720 or WP_003492876.1 or IYC_RS17240

6. Cysteine Desulfhydrase, EC 4.4.1.1
   L-cysteine + H2O → Hydrogen sulfide + Ammonium + Pyruvate  (cytosol)
   Genes: CLSPO_RS07275 [WP_003490996.1] or IYC_RS15235 or IYC_RS01855

7. O-acetylhomoserine (thiol)-lyase, EC 2.5.1.49
   O-Acetyl-L-homoserine + Hydrogen sulfide → Acetate + H+ + L-homocysteine  (cytosol)
   Genes: 1075091.3.3734.peg

8. Cystathionine Beta-Synthase, EC 4.2.1.22
   L-homocysteine + L-serine → L-cystathionine + H2O  (cytosol)
   Genes: 1075091.3.1552_5.peg or 1075091.3.1953_8.peg or 1075091.3.381_5.peg

9. cystathionine b-lyase, EC 4.4.1.8
   L-cystathionine + H2O → L-homocysteine + Ammonium + Pyruvate  (cytosol)
   Genes: 1075091.3.816_13.peg

10. Methionine Synthase, EC 2.1.1.13
   5-Methyltetrahydrofolate + L-homocysteine → H+ + L-methionine + 5,6,7,8-Tetrahydrofolate  (cytosol)
   Genes: 1075091.3.1136.peg

11. Methionine Adenosyltransferase, EC 2.5.1.6
   ATP + H2O + L-methionine → S-Adenosyl-L-methionine + phosphate + Diphosphate  (cytosol)
   Genes: IYC_RS11900

12. S-Adenosyl-L-methionine DNA cytosine-5--methyltransferase
   S-Adenosyl-L-methionine + DNA cytosine → S-Adenosyl-L-homocysteine + DNA 5-methylcytosine + H+  (cytosol)
   Genes: IYC_RS09855

13. S-adenosylhomocysteine nucleosidase reversible, EC 3.2.2.9
   S-Adenosyl-L-homocysteine + H2O ⇌ Adenine + S-Ribosyl-L-homocysteine  (cytosol)
   Genes: IYC_RS14945 and IYC_RS14945

14. S-ribosylhomocysteine cleavage enzyme, EC 4.4.1.21
   S-Ribosyl-L-homocysteine → 4,5-dihydroxy-2,3-pentanedione + L-homocysteine  (cytosol)
   Genes: IYC_RS09850

15. S-adenosyl-L-methionine:S-adenosyl-L-methionine 3-amino-3-carboxypropyltransferase
   3 S-Adenosyl-L-methionine ⇌ 3 5-Methylthioadenosine + 4 H+ + Nicotianamine  (cytosol)
   Genes: IYC_RS11720 or IYC_RS17240 or WP_003492876.1

16. L-methionine-S-oxide reductase, reversible, EC 1.8.4.13, 1.8.4.14
   L-Methionine Sulfoxide + Reduced thioredoxin ⇌ H2O + L-methionine + Oxidized thioredoxin  (cytosol)
   Genes: IYC_RS15285 or IYC_RS01640

17. cysteine synthase, EC 2.5.1.47
   O-Acetyl-L-serine + Hydrogen sulfide → Acetate + L-cysteine + H+  (cytosol)
   Genes: 1075091.3.1552_5.peg or 1075091.3.1953_8.peg or 1075091.3.381_5.peg

18. 3-Mercaptopyruvate:Cyanide Sulfurtransferase, EC 2.8.1.2
   3-mercaptopyruvate + Sulfite → Pyruvate + thiosulfate(2-)  (cytosol)
   Genes: IYC_RS01095

19. 3-Mercaptolactate:NAD+ Oxidoreductase, EC 1.1.1.27
   3-Mercaptolactate + NAD+ ⇌ H+ + 3-mercaptopyruvate + NADH  (cytosol)
   Genes: IYC_RS14725 or CLSPO_RS07790 [WP_003491132.1]

20. 3-Mercaptopyruvate Sulfurtransferase, EC 2.8.1.2
   hydrogen cyanide + 3-mercaptopyruvate → H+ + Pyruvate + thiocyanate  (cytosol)
   Genes: IYC_RS01095

21. Serine acetyltransferase (EC 2.3.1.30)
   Acetyl-CoA + L-serine → O-Acetyl-L-serine + CoA  (cytosol)
   Genes: 1075091.3.1553_1.peg or 1075091.3.1771_4.peg or 1075091.3.196_3.peg or 1075091.3.2463_4.peg or 1075091.3.3047_1.peg

22. L-Serine Ammonia-Lyase Ec:4.3.1.17
   L-serine → Ammonium + Pyruvate  (cytosol)
   Genes: IYC_RS17010 and IYC_RS17005

Subsystem: Methionine and cysteine metabolism